Organism: Jannaschia faecimaris. Proteins placed by automatic annotation (unreviewed entries).

Sub-pathway: glycolate from 2-phosphoglycolate
Step 1 of 1: phosphoglycolate phosphatase (EC 3.1.3.18). Genes: SAMN05444004_10718 (A0A1H3QV86)
  2-phosphoglycolate + H2O = glycolate + phosphate [RHEA:14369]

Pathway: glycolate biosynthesis (organic acid metabolism) in Jannaschia faecimaris.
